Isomerases: racemases and epimerases (EC 5.1) in the metabolic network rhea_FUSNN of Fusobacterium nucleatum subsp. nucleatum (strain ATCC 25586 / DSM 15643 / BCRC 10681 / CIP 101130 / JCM 8532 / KCTC 2640 / LMG 13131 / VPI 4355)

- glutamate racemase: D-glutamate <=> L-glutamate [generic compartment 1]. Genes: FN1161. EC 5.1.1.3
- N-acylglucosamine-6-phosphate 2-epimerase: an N-acyl-D-mannosamine 6-phosphate <=> an N-acyl-D-glucosamine 6-phosphate [generic compartment 1]. Genes: FN1476. EC 5.1.3.9
- ADP-glyceromanno-heptose 6-epimerase: ADP-D-glycero-beta-D-manno-heptose <=> ADP-L-glycero-beta-D-manno-heptose [generic compartment 1]. Genes: FN1703. EC 5.1.3.20
- alanine racemase: D-alanine <=> L-alanine [generic compartment 1]. Genes: FN0406. EC 5.1.1.1
